L-arabinan degradation in Bacteroides reticulotermitis JCM 10512

Class: Glycan metabolism. Proteins placed by automatic annotation (unreviewed entries).

Other members. Genes: JCM10512_2308 (W4UTS3)
